Dual specificity phosphatase 1 (Dual specificity protein phosphatase 6, DUSP6, UniProt Q2KJ36)

Organism: Bos taurus
EC: 3.1.3.16, 3.1.3.48

Function
Inactivates MAP kinases. Has a specificity for the ERK family. Plays an important role in alleviating chronic postoperative pain. Necessary for the normal dephosphorylation of the long-lasting phosphorylated forms of spinal MAPK1/3 and MAP kinase p38 induced by peripheral surgery, which drives the resolution of acute postoperative allodynia. Also important for dephosphorylation of MAPK1/3 in local wound tissue, which further contributes to resolution of acute pain.

Regulation
[Mitogen-activated protein kinase kinase kinase 14:Mitogen-activated protein kinase kinase kinase 1] activates (+) [Dual specificity phosphatase 1:Inhibitor of nuclear factor kappa-B kinase subunit alpha:Elongator complex protein 1:Inhibitor of nuclear factor kappa-B kinase subunit beta:Inhibitor of nuclear factor kappa-B kinase]
[Dual specificity phosphatase 1:Inhibitor of nuclear factor kappa-B kinase subunit alpha:Elongator complex protein 1:Inhibitor of nuclear factor kappa-B kinase subunit beta:Inhibitor of nuclear factor kappa-B kinase] activates (+) [Nuclear factor NF-kappa-B p105 subunit:NF-kappa-B inhibitor alpha]